Organism: Pandoraea eparura. Proteins placed by automatic annotation (unreviewed entries).

Sub-pathway: UMP from uracil
Step 1 of 1: uracil phosphoribosyltransferase (EC 2.4.2.9). Genes: upp (PEP31012_00199, A0A5E4RLN8)
  UMP + diphosphate = 5-phospho-alpha-D-ribose 1-diphosphate + uracil [RHEA:13017]

Pathway: UMP biosynthesis via salvage pathway (pyrimidine metabolism) in Pandoraea eparura.
